A KEGG organism pathway
Organism: Sphingobium yanoikuyae (Prokaryotes > Bacteria > Alphaproteobacteria > Sphingobium)
Derived from the reference map by orthology, which does not show that the pathway is active here.

Reaction sequence 1 (genes listed for only part of it)
1. D-Erythrose 4-phosphate <=> 4-Phospho-D-erythronate. Reaction R01825. No gene is listed for this step.
2. 4-Phospho-D-erythronate <=> 2-Oxo-3-hydroxy-4-phosphobutanoate. Reaction R04210. No gene is listed for this step.
3. 2-Oxo-3-hydroxy-4-phosphobutanoate <=> O-Phospho-4-hydroxy-L-threonine. O-Phospho-4-hydroxy-L-threonine + 2-Oxoglutarate <=> 2-Oxo-3-hydroxy-4-phosphobutanoate + L-Glutamate (R05085, EC 2.6.1.52). Catalysed by phosphoserine aminotransferase: A6768_23530.
4. O-Phospho-4-hydroxy-L-threonine => 2-Amino-3-oxo-4-phosphonooxybutyrate. O-Phospho-4-hydroxy-L-threonine + NAD+ <=> 2-Amino-3-oxo-4-phosphonooxybutyrate + NADH + H+ (R05681, EC 1.1.1.262). Catalysed by 4-hydroxythreonine-4-phosphate dehydrogenase: A6768_01060.
5. 2-Amino-3-oxo-4-phosphonooxybutyrate => 3-Amino-2-oxopropyl phosphate. 2-Amino-3-oxo-4-phosphonooxybutyrate <=> 3-Amino-2-oxopropyl phosphate + CO2 (R07406, EC 1.1.1.262). Catalysed by 4-hydroxythreonine-4-phosphate dehydrogenase: A6768_01060.
6. 3-Amino-2-oxopropyl phosphate => Pyridoxine phosphate. 3-Amino-2-oxopropyl phosphate + 1-Deoxy-D-xylulose 5-phosphate <=> Pyridoxine phosphate + Orthophosphate + 2 H2O (R05838, EC 2.6.99.2). Catalysed by pyridoxine 5-phosphate synthase: A6768_18300.
7. Pyridoxine phosphate => Pyridoxal phosphate. Pyridoxine phosphate + Oxygen <=> Hydrogen peroxide + Pyridoxal phosphate (R00278, EC 1.4.3.5). Catalysed by pyridoxamine 5'-phosphate oxidase: pdxH (A6768_23585).

Further reactions
  O-Phospho-4-hydroxy-L-threonine => 4-Hydroxy-L-threonine. O-Phospho-4-hydroxy-L-threonine + H2O <=> 4-Hydroxy-L-threonine + Orthophosphate (R05086, EC 4.2.3.1). Catalysed by threonine synthase: thrC (A6768_01665), A6768_18255.
  Pyridoxine <=> Pyridoxal. Pyridoxine + NADP+ <=> Pyridoxal + NADPH + H+ (R01708, EC 1.1.1.65). Catalysed by pyridoxine 4-dehydrogenase: A6768_08270, A6768_11370.
  Pyridoxine <=> Pyridoxal. Pyridoxine + Oxygen <=> Pyridoxal + Hydrogen peroxide (R01711, EC 1.4.3.5). Catalysed by pyridoxamine 5'-phosphate oxidase: pdxH.
  Pyridoxamine phosphate => Pyridoxal phosphate. Pyridoxamine phosphate + H2O + Oxygen <=> Pyridoxal phosphate + Ammonia + Hydrogen peroxide (R00277, EC 1.4.3.5). Catalysed by pyridoxamine 5'-phosphate oxidase: pdxH.
  Pyridoxamine <=> Pyridoxal. Pyridoxamine + H2O + Oxygen <=> Pyridoxal + Ammonia + Hydrogen peroxide (R01710, EC 1.4.3.5). Catalysed by pyridoxamine 5'-phosphate oxidase: pdxH.

Compounds on the reference map, across all species
Pyridoxal phosphate; L-Glutamine; D-Ribose 5-phosphate; D-Glyceraldehyde 3-phosphate; Succinate semialdehyde; Pyridoxal; Glycolaldehyde; D-Erythrose 4-phosphate; Pyridoxine; Pyridoxamine; Pyridoxine phosphate; Pyridoxamine phosphate; 4-Pyridoxate; 4-Pyridoxolactone; 2-(Acetamidomethylene)succinate; 3-Hydroxy-2-methylpyridine-5-carboxylate; 4-Phospho-D-erythronate; 2-(Hydroxymethyl)-4-oxobutanoate; 3-Hydroxy-2-methylpyridine-4,5-dicarboxylate; 2-(Hydroxymethyl)-3-(acetamidomethylene)succinate; 3-Hydroxy-4-hydroxymethyl-2-methylpyridine-5-carboxylate; 2-Methyl-3-hydroxy-5-formylpyridine-4-carboxylate; Isopyridoxal; 5-Pyridoxolactone; 2-Oxo-3-hydroxy-4-phosphobutanoate; O-Phospho-4-hydroxy-L-threonine; 4-Hydroxy-L-threonine; 2-Amino-3-oxo-4-phosphonooxybutyrate; 3-Amino-2-oxopropyl phosphate

This pathway is Vitamin B6 metabolism - Sphingobium yanoikuyae.
KEGG pathway sya00750
Class: Metabolism > Metabolism of cofactors and vitamins

Related pathways
  Glycolysis / Gluconeogenesis; Pentose phosphate pathway; Glyoxylate and dicarboxylate metabolism; Butanoate metabolism; Thiamine metabolism
